# Lipid metabolism > fatty acid biosynthesis > acetyl-CoA generation > plastidial pyruvate dehydrogenase complex > E1 pyruvate dehydrogenase subcomplex

Organism: Pisum sativum
Source: MapMan bin assignment (PLAZA 5.0)

Lipid metabolism > fatty acid biosynthesis > acetyl-CoA generation > plastidial pyruvate dehydrogenase complex > E1 pyruvate dehydrogenase subcomplex > subunit alpha (2):
Psat0s3525g0080, Psat4g164040

Lipid metabolism > fatty acid biosynthesis > acetyl-CoA generation > plastidial pyruvate dehydrogenase complex > E1 pyruvate dehydrogenase subcomplex > subunit beta (1):
- Psat7g082880

Identifier: 5.1.2.2.1
Parent bin: Lipid metabolism > fatty acid biosynthesis > acetyl-CoA generation > plastidial pyruvate dehydrogenase complex
Child terms with annotated genes: Lipid metabolism > fatty acid biosynthesis > acetyl-CoA generation > plastidial pyruvate dehydrogenase complex > E1 pyruvate dehydrogenase subcomplex > subunit alpha (2); Lipid metabolism > fatty acid biosynthesis > acetyl-CoA generation > plastidial pyruvate dehydrogenase complex > E1 pyruvate dehydrogenase subcomplex > subunit beta (1)
